One subsystem of EMBL GEMs Ferrimicrobium acidiphilum DSM 19497, a genome-scale metabolic model of Ferrimicrobium acidiphilum DSM 19497: 3 reactions and 1 gene.
The model file names no subsystems; reactions are grouped by the subsystem or pathway that their identifiers have in BiGG, VMH, KEGG or MetaCyc, so a group may be only a fragment of its pathway.

reaction | equation | compartment | EC | gene rule | PMID
Arsenate transporter (extracellular to periplasm) | Arsenate [extracellular space] ⇌ Arsenate [periplasm] | several | - | - | -
Fe-enterobactin transport via ton system (extracellular) | Fe-enterobactin [extracellular space] + H+ [periplasm] → H+ [cytosol] + Fe-enterobactin [periplasm] | several | - | - | -
4-hydroxyphenylacetate transport via diffusion (extracellular to periplasm) | 4-Hydroxyphenylacetate [extracellular space] ⇌ 4-Hydroxyphenylacetate [periplasm] | several | - | FEAC_RS07435 | -

Subsystem: Transport, Outer Membrane